EMBL GEMs Micromonospora chersina DSM 44151: Amino Acid Metabolism
Organism: Micromonospora chersina DSM 44151
4 reactions and 6 genes.
The model file names no subsystems; reactions are grouped by the subsystem or pathway that their identifiers have in BiGG, VMH, KEGG or MetaCyc, so a group may be only a fragment of its pathway.

reaction | equation | compartment | EC | gene rule | PMID
ALAD_L: L-alanine dehydrogenase | L-Alanine + H2O + NAD+ → H+ + NADH + Ammonium + Pyruvate | cytosol | 1.4.1.1 | WP_091309477.1 | -
PLPS: Pyridoxal-5-phosphate synthase | Glyceraldehyde 3-phosphate + L-Glutamine + Alpha-D-Ribose 5-phosphate → L-Glutamate + H+ + 3 H2O + Phosphate + Pyridoxal 5'-phosphate | cytosol | - | WP_091310008.1 and pdxS [WP_091310011_1] | -
ORNTAC: Ornithine transacetylase | N2-Acetyl-L-ornithine + L-Glutamate ⇌ N-Acetyl-L-glutamate + Ornithine | cytosol | 2.3.1.35 | WP_091309630.1 or WP_091314131.1 | -
PUTA3 | L-Glutamate 5-semialdehyde + H2O + NAD+ → L-Glutamate + 2 H+ + NADH | cytosol | 1.2.1.88 | WP_091317380.1 | -

Genes: WP_091309477.1, WP_091309630.1, WP_091314131.1, WP_091310008.1, pdxS, WP_091317380.1